# Glutathione metabolism - Candidatus Korarchaeum cryptofilum
KEGG pathway kcr00480
Organism: Candidatus Korarchaeum cryptofilum (Prokaryotes > Archaea > Thermoproteota > Korarchaeum)
Genes are placed on KEGG's reference pathway by orthology. The organism may not use every step.
Only part of this genome's gene assignments is listed here.
Class: Metabolism > Metabolism of other amino acids

Reactions:
- Glutathione => Cys-Gly + L-Glutamate. Glutathione + H2O <=> Cys-Gly + L-Glutamate (R00494, EC 3.4.19.13). Catalysed by gamma-glutamyltranspeptidase / glutathione hydrolase: Kcr_0882.
- Glutathione + L-Amino acid => (5-L-Glutamyl)-L-amino acid + Cys-Gly. Glutathione + L-Amino acid <=> Cys-Gly + (5-L-Glutamyl)-L-amino acid (R01262, EC 2.3.2.2). Catalysed by gamma-glutamyltranspeptidase / glutathione hydrolase: Kcr_0882.
- R-S-Glutathione => R-S-Cysteinylglycine + L-Glutamate. R-S-Glutathione + H2O <=> R-S-Cysteinylglycine + L-Glutamate (R03916, EC 2.3.2.2). Catalysed by gamma-glutamyltranspeptidase / glutathione hydrolase: Kcr_0882.
- L-Ornithine => Putrescine. L-Ornithine <=> Putrescine + CO2 (R00670, EC 4.1.1.17). Catalysed by ornithine decarboxylase: Kcr_0504.
- Putrescine => Spermidine. S-Adenosylmethioninamine + Putrescine <=> 5'-Methylthioadenosine + Spermidine (R01920, EC 2.5.1.16). Catalysed by spermidine synthase: Kcr_0955.
- Cadaverine => Aminopropylcadaverine. S-Adenosylmethioninamine + Cadaverine <=> 5'-Methylthioadenosine + Aminopropylcadaverine (R08359, EC 2.5.1.16). Catalysed by spermidine synthase: Kcr_0955.
